Organism: Desulfosudis oleivorans Hxd3. Proteins placed by automatic annotation (unreviewed entries).

Other members. Genes: lspA (Dole_1190, A8ZXN8)

Pathway: lipoprotein biosynthesis (signal peptide cleavage) (protein modification) in Desulfosudis oleivorans Hxd3.
